# LOC103851069 targets

Organism: Brassica rapa
Source: PlantRegMap
Method: promoter motif matches that lie in conserved elements or pass the FunTFBS conservation filter

Targets with a functional binding site (FunTFBS) (43):
LOC103861962, LOC103857976, LOC103870282, LOC103828520, LOC103831420, LOC103845904, LOC103854406, LOC103863279, LOC103860735, LOC103837609, LOC103831828, LOC103857282, LOC103856683, LOC103842427, LOC103849000, LOC103854417, LOC103868042, LOC103860022, LOC103839776, LOC103842990, LOC103846744, LOC103866813, LOC103842027, LOC103870055, LOC103862709,
LOC103863549, LOC103858372, LOC103839166, LOC103855827, LOC103861666, LOC103861655, LOC103872289, LOC103855488, LOC103850369, LOC103863505, LOC103860206, LOC103834595, LOC103849092, LOC103842991, LOC103857187, LOC103864397, LOC103850031, LOC103857185

Targets with a motif in a conserved element (209):
LOC103827520 LOC103827851 LOC103828290 LOC103828452 LOC103828680 LOC103829204 LOC103829700 LOC103829829 LOC103830523 LOC103830538 LOC103830910 LOC103831013 LOC103831630 LOC103831766 LOC103831772 LOC103831897 LOC103832080 LOC103832237 LOC103832415 LOC103832581 LOC103832588 LOC103832635 LOC103832638 LOC103832687 LOC103832857
LOC103832944 LOC103833095 LOC103833108 LOC103833160 LOC103833379 LOC103834952 LOC103835043 LOC103835221 LOC103836458 LOC103836502 LOC103836630 LOC103836688 LOC103836703 LOC103836922 LOC103837225 LOC103838780 LOC103838786 LOC103838822 LOC103839546 LOC103839547 LOC103839852 LOC103840606 LOC103841597 LOC103841642 LOC103842055
LOC103842117 LOC103842170 LOC103842772 LOC103843082 LOC103843216 LOC103843435 LOC103843468 LOC103843592 LOC103843692 LOC103843757 LOC103843790 LOC103843815 LOC103843816 LOC103843883 LOC103843952 LOC103844634 LOC103844773 LOC103844839 LOC103845093 LOC103845095 LOC103845232 LOC103845246 LOC103845301 LOC103846043 LOC103846123
LOC103846124 LOC103846143 LOC103846406 LOC103846463 LOC103846519 LOC103846584 LOC103846729 LOC103846730 LOC103846783 LOC103846845 LOC103846894 LOC103847072 LOC103847193 LOC103847216 LOC103847225 LOC103847362 LOC103847652 LOC103848902 LOC103848941 LOC103849025 LOC103850236 LOC103850312 LOC103850481 LOC103850744 LOC103851098
LOC103851439 LOC103851941 LOC103851975 LOC103852036 LOC103852194 LOC103852398 LOC103852434 LOC103852694 LOC103852738 LOC103853111 LOC103853114 LOC103853136 LOC103853177 LOC103853504 LOC103853785 LOC103854112 LOC103854287 LOC103854402 LOC103854504 LOC103854743 LOC103854831 LOC103854917 LOC103855425 LOC103855569 LOC103855635
LOC103855879 LOC103856043 LOC103856411 LOC103856551 LOC103856630 LOC103856724 LOC103856759 LOC103856906 LOC103856924 LOC103856953 LOC103857766 LOC103857843 LOC103858084 LOC103858087 LOC103858597 LOC103858608 LOC103858647 LOC103858729 LOC103859006 LOC103859481 LOC103859716 LOC103859721 LOC103859968 LOC103860276 LOC103860318
LOC103860601 LOC103860964 LOC103861029 LOC103861135 LOC103861348 LOC103861407 LOC103861425 LOC103861968 LOC103862341 LOC103862482 LOC103863021 LOC103863258 LOC103864843 LOC103864969 LOC103865204 LOC103865548 LOC103866246 LOC103866260 LOC103866273 LOC103866357 LOC103866399 LOC103866703 LOC103866896 LOC103867283 LOC103867556
LOC103868176 LOC103868512 LOC103868600 LOC103868679 LOC103869819 LOC103869967 LOC103870211 LOC103870432 LOC103870496 LOC103870576 LOC103870635 LOC103870670 LOC103870864 LOC103871464 LOC103871615 LOC103871700 LOC103871705 LOC103871728 LOC103871845 LOC103872115 LOC103873005 LOC103873092 LOC103873119 LOC103873281 LOC103873315
LOC103873492 LOC103873701 LOC103873992 LOC103874300 LOC103874751 LOC103875164 TRNAE-UUC TRNAI-AAU TRNAS-CGA

Product: heat stress transcription factor A-1b
